EMBL GEMs Pseudomonas pohangensis DSM 17875: Cell Envelope Biosynthesis
Organism: Pseudomonas pohangensis DSM 17875
121 reactions and 51 genes.
The model file names no subsystems; reactions are grouped by the subsystem or pathway that their identifiers have in BiGG, VMH, KEGG or MetaCyc, so a group may be only a fragment of its pathway.

1. 3-oxoacyl-[acyl-carrier-protein] reductase (n-C4:0) (3OAR40), EC 1.1.1.100
   Acetoacetyl-ACP + H+ + Nicotinamide adenine dinucleotide phosphate - reduced <=> (3R)-3-Hydroxyacyl-[acyl-carrier protein] + Nicotinamide adenine dinucleotide phosphate  (cytosol)
   Genes: WP_090193001.1 or WP_090193053.1 or WP_090194996.1 or WP_090197894.1

2. 3-hydroxyacyl-[acyl-carrier-protein] dehydratase (n-C4:0) (3HAD40), EC 4.2.1.58
   (3R)-3-Hydroxyacyl-[acyl-carrier protein] => But-2-enoyl-[acyl-carrier protein] + H2O  (cytosol)
   Genes: WP_090193412.1 or WP_090195808.1

3. Enoyl-[acyl-carrier-protein] reductase (NADH) (n-C4:0) (EAR40x), EC 2.3.1.-
   But-2-enoyl-[acyl-carrier protein] + H+ + Nicotinamide adenine dinucleotide - reduced => Butyryl-ACP (n-C4:0ACP) + Nicotinamide adenine dinucleotide  (cytosol)
   Genes: WP_090193678.1 or WP_090198649.1

4. 3-oxoacyl-[acyl-carrier-protein] synthase (n-C6:0) (3OAS60), EC 2.3.1.86
   Butyryl-ACP (n-C4:0ACP) + H+ + Malonyl-[acyl-carrier protein] => 3-Oxohexanoyl-[acyl-carrier protein] + Acyl carrier protein + CO2  (cytosol)
   Genes: WP_090193411.1 or WP_090194989.1 or WP_090198875.1

5. 3-oxoacyl-[acyl-carrier-protein] reductase (n-C6:0) (3OAR60), EC 2.3.1.86
   3-Oxohexanoyl-[acyl-carrier protein] + H+ + Nicotinamide adenine dinucleotide phosphate - reduced <=> (R)-3-Hydroxyhexanoyl-[acyl-carrier protein] + Nicotinamide adenine dinucleotide phosphate  (cytosol)
   Genes: WP_090193001.1 or WP_090193053.1 or WP_090194996.1 or WP_090197894.1

6. 3-hydroxyacyl-[acyl-carrier-protein] dehydratase (n-C6:0) (3HAD60), EC 4.2.1.59
   (R)-3-Hydroxyhexanoyl-[acyl-carrier protein] => H2O + Trans-Hex-2-enoyl-[acyl-carrier protein]  (cytosol)
   Genes: WP_090193412.1 or WP_090195808.1

7. Enoyl-[acyl-carrier-protein] reductase (NADH) (n-C6:0) (EAR60x), EC 2.3.1.-
   H+ + Nicotinamide adenine dinucleotide - reduced + Trans-Hex-2-enoyl-[acyl-carrier protein] => Hexanoyl-ACP (n-C6:0ACP) + Nicotinamide adenine dinucleotide  (cytosol)
   Genes: WP_090193678.1 or WP_090198649.1

8. 3-oxoacyl-[acyl-carrier-protein] synthase (n-C8:0) (3OAS80), EC 2.3.1.86
   H+ + Hexanoyl-ACP (n-C6:0ACP) + Malonyl-[acyl-carrier protein] => 3-Oxooctanoyl-[acyl-carrier protein] + Acyl carrier protein + CO2  (cytosol)
   Genes: WP_090193411.1 or WP_090194989.1 or WP_090198875.1

9. 3-oxoacyl-[acyl-carrier-protein] reductase (n-C8:0) (3OAR80), EC 2.3.1.86
   3-Oxooctanoyl-[acyl-carrier protein] + H+ + Nicotinamide adenine dinucleotide phosphate - reduced <=> (R)-3-Hydroxyoctanoyl-[acyl-carrier protein] + Nicotinamide adenine dinucleotide phosphate  (cytosol)
   Genes: WP_090193001.1 or WP_090193053.1 or WP_090194996.1 or WP_090197894.1

10. 3-hydroxyacyl-[acyl-carrier-protein] dehydratase (n-C8:0) (3HAD80), EC 4.2.1.59
   (R)-3-Hydroxyoctanoyl-[acyl-carrier protein] => H2O + Trans-Oct-2-enoyl-[acyl-carrier protein]  (cytosol)
   Genes: WP_090193412.1 or WP_090195808.1

11. Enoyl-[acyl-carrier-protein] reductase (NADH) (n-C8:0) (EAR80x), EC 2.3.1.-
   H+ + Nicotinamide adenine dinucleotide - reduced + Trans-Oct-2-enoyl-[acyl-carrier protein] => Nicotinamide adenine dinucleotide + Octanoyl-ACP (n-C8:0ACP)  (cytosol)
   Genes: WP_090193678.1 or WP_090198649.1

12. 3-oxoacyl-[acyl-carrier-protein] synthase (n-C10:0) (3OAS100), EC 2.3.1.86
   H+ + Malonyl-[acyl-carrier protein] + Octanoyl-ACP (n-C8:0ACP) => 3-Oxodecanoyl-[acyl-carrier protein] + Acyl carrier protein + CO2  (cytosol)
   Genes: WP_090193411.1 or WP_090194989.1 or WP_090198875.1

13. 3-oxoacyl-[acyl-carrier-protein] reductase (n-C10:0) (3OAR100), EC 2.3.1.86
   3-Oxodecanoyl-[acyl-carrier protein] + H+ + Nicotinamide adenine dinucleotide phosphate - reduced <=> (R)-3-Hydroxydecanoyl-[acyl-carrier protein] + Nicotinamide adenine dinucleotide phosphate  (cytosol)
   Genes: WP_090193001.1 or WP_090193053.1 or WP_090194996.1 or WP_090197894.1

14. 3-hydroxyacyl-[acyl-carrier-protein] dehydratase (n-C10:0) (3HAD100), EC 4.2.1.59
   (R)-3-Hydroxydecanoyl-[acyl-carrier protein] => H2O + Trans-Dec-2-enoyl-[acyl-carrier protein]  (cytosol)
   Genes: WP_090193412.1 or WP_090195808.1

15. Enoyl-[acyl-carrier-protein] reductase (NADH) (n-C10:0) (EAR100x), EC 2.3.1.-
   H+ + Nicotinamide adenine dinucleotide - reduced + Trans-Dec-2-enoyl-[acyl-carrier protein] => Decanoyl-ACP (n-C10:0ACP) + Nicotinamide adenine dinucleotide  (cytosol)
   Genes: WP_090193678.1 or WP_090198649.1

16. 3-oxoacyl-[acyl-carrier-protein] synthase (n-C12:0) (3OAS120), EC 2.3.1.86
   Decanoyl-ACP (n-C10:0ACP) + H+ + Malonyl-[acyl-carrier protein] => 3-Oxododecanoyl-[acyl-carrier protein] + Acyl carrier protein + CO2  (cytosol)
   Genes: WP_090193411.1 or WP_090194989.1 or WP_090198875.1

17. 3-oxoacyl-[acyl-carrier-protein] reductase (n-C12:0) (3OAR120), EC 2.3.1.86
   3-Oxododecanoyl-[acyl-carrier protein] + H+ + Nicotinamide adenine dinucleotide phosphate - reduced <=> (R)-3-Hydroxydodecanoyl-[acyl-carrier protein] + Nicotinamide adenine dinucleotide phosphate  (cytosol)
   Genes: WP_090193001.1 or WP_090193053.1 or WP_090194996.1 or WP_090197894.1

18. 3-hydroxyacyl-[acyl-carrier-protein] dehydratase (n-C12:0) (3HAD120), EC 4.2.1.59
   (R)-3-Hydroxydodecanoyl-[acyl-carrier protein] => H2O + Trans-Dodec-2-enoyl-[acyl-carrier protein]  (cytosol)
   Genes: WP_090193412.1 or WP_090195808.1

19. Enoyl-[acyl-carrier-protein] reductase (NADH) (n-C12:0) (EAR120x), EC 2.3.1.-
   H+ + Nicotinamide adenine dinucleotide - reduced + Trans-Dodec-2-enoyl-[acyl-carrier protein] => Dodecanoyl-ACP (n-C12:0ACP) + Nicotinamide adenine dinucleotide  (cytosol)
   Genes: WP_090193678.1 or WP_090198649.1

20. 3-oxoacyl-[acyl-carrier-protein] synthase (n-C14:0) (3OAS140), EC 2.3.1.86
   Dodecanoyl-ACP (n-C12:0ACP) + H+ + Malonyl-[acyl-carrier protein] => 3-Oxotetradecanoyl-[acyl-carrier protein] + Acyl carrier protein + CO2  (cytosol)
   Genes: WP_090193411.1 or WP_090194989.1 or WP_090198875.1

21. 3-oxoacyl-[acyl-carrier-protein] reductase (n-C14:0) (3OAR140), EC 2.3.1.86
   3-Oxotetradecanoyl-[acyl-carrier protein] + H+ + Nicotinamide adenine dinucleotide phosphate - reduced <=> (R)-3-Hydroxytetradecanoyl-[acyl-carrier protein] + Nicotinamide adenine dinucleotide phosphate  (cytosol)
   Genes: WP_090193001.1 or WP_090193053.1 or WP_090194996.1 or WP_090197894.1

22. 3-hydroxyacyl-[acyl-carrier-protein] dehydratase (n-C14:0) (3HAD140), EC 4.2.1.59
   (R)-3-Hydroxytetradecanoyl-[acyl-carrier protein] => H2O + Trans-Tetradec-2-enoyl-[acyl-carrier protein]  (cytosol)
   Genes: WP_090193412.1 or WP_090195808.1

23. Enoyl-[acyl-carrier-protein] reductase (NADH) (n-C14:0) (EAR140x), EC 2.3.1.-
   H+ + Nicotinamide adenine dinucleotide - reduced + Trans-Tetradec-2-enoyl-[acyl-carrier protein] => Myristoyl-ACP (n-C14:0ACP) + Nicotinamide adenine dinucleotide  (cytosol)
   Genes: WP_090193678.1 or WP_090198649.1

24. 3-oxoacyl-[acyl-carrier-protein] synthase (n-C16:0) (3OAS160), EC 2.3.1.86
   H+ + Malonyl-[acyl-carrier protein] + Myristoyl-ACP (n-C14:0ACP) => 3-Oxohexadecanoyl-[acyl-carrier protein] + Acyl carrier protein + CO2  (cytosol)
   Genes: WP_090193411.1 or WP_090194989.1 or WP_090198875.1

25. 3-oxoacyl-[acyl-carrier-protein] reductase (n-C16:0) (3OAR160), EC 2.3.1.86
   3-Oxohexadecanoyl-[acyl-carrier protein] + H+ + Nicotinamide adenine dinucleotide phosphate - reduced <=> R-3-hydroxypalmitoyl-[acyl-carrier protein] + Nicotinamide adenine dinucleotide phosphate  (cytosol)
   Genes: WP_090193001.1 or WP_090193053.1 or WP_090194996.1 or WP_090197894.1

26. 3-hydroxyacyl-[acyl-carrier-protein] dehydratase (n-C16:0) (3HAD160), EC 4.2.1.59
   R-3-hydroxypalmitoyl-[acyl-carrier protein] => H2O + Trans-Hexadec-2-enoyl-[acyl-carrier protein]  (cytosol)
   Genes: WP_090193412.1 or WP_090195808.1

27. Enoyl-[acyl-carrier-protein] reductase (NADH) (n-C16:0) (EAR160x), EC 1.3.1.9
   H+ + Nicotinamide adenine dinucleotide - reduced + Trans-Hexadec-2-enoyl-[acyl-carrier protein] => Nicotinamide adenine dinucleotide + Palmitoyl-ACP (n-C16:0ACP)  (cytosol)
   Genes: WP_090193678.1 or WP_090198649.1

28. 3-oxoacyl-[acyl-carrier-protein] synthase (n-C18:0) (3OAS180), EC 2.3.1.41
   H+ + Malonyl-[acyl-carrier protein] + Palmitoyl-ACP (n-C16:0ACP) => 3-Oxooctadecanoyl-[acyl-carrier protein] + Acyl carrier protein + CO2  (cytosol)
   Genes: WP_090193411.1 or WP_090198875.1

29. 3-oxoacyl-[acyl-carrier-protein] reductase (n-C18:0) (3OAR180), EC 1.1.1.100
   3-Oxooctadecanoyl-[acyl-carrier protein] + H+ + Nicotinamide adenine dinucleotide phosphate - reduced <=> (R)-3-Hydroxyoctadecanoyl-[acyl-carrier protein] + Nicotinamide adenine dinucleotide phosphate  (cytosol)
   Genes: WP_090193001.1 or WP_090193053.1 or WP_090194996.1 or WP_090197894.1

30. 3-hydroxyacyl-[acyl-carrier-protein] dehydratase (n-C18:0) (3HAD180), EC 4.2.1.61
   (R)-3-Hydroxyoctadecanoyl-[acyl-carrier protein] => H2O + Trans-octadec-2-enoyl-[acyl-carrier protein]  (cytosol)
   Genes: WP_090193412.1 or WP_090195808.1

31. Enoyl-[acyl-carrier-protein] reductase (NADH) (n-C18:0) (EAR180x), EC 1.3.1.9
   H+ + Nicotinamide adenine dinucleotide - reduced + Trans-octadec-2-enoyl-[acyl-carrier protein] => Nicotinamide adenine dinucleotide + Octadecanoyl-ACP (n-C18:0ACP)  (cytosol)
   Genes: WP_090193678.1 or WP_090198649.1

32. Enoyl-[acyl-carrier-protein] reductase (NADPH) (n-C18:0) (EAR180y), EC 1.3.1.10
   H+ + Nicotinamide adenine dinucleotide phosphate - reduced + Trans-octadec-2-enoyl-[acyl-carrier protein] => Nicotinamide adenine dinucleotide phosphate + Octadecanoyl-ACP (n-C18:0ACP)  (cytosol)
   Genes: WP_090193678.1

33. Acyl-[acyl-carrier-protein] synthetase (n-C14:0) (AACPS1), EC 6.2.1.20
   Acyl carrier protein + ATP + Tetradecanoate (n-C14:0) => AMP + Myristoyl-ACP (n-C14:0ACP) + Diphosphate  (cytosol)
   Genes: WP_090192566.1

34. Fatty-acyl-ACP hydrolase (FA140ACPHi), EC 3.1.2.14
   H2O + Myristoyl-ACP (n-C14:0ACP) => Acyl carrier protein + H+ + Tetradecanoate (n-C14:0)  (cytosol)
   Genes: WP_090196042.1

35. Acyl-[acyl-carrier-protein] synthetase  (n-C14:1) (AACPS2), EC 6.2.1.20
   Acyl carrier protein + ATP + Tetradecenoate (n-C14:1) => AMP + Diphosphate + Cis-tetradec-7-enoyl-[acyl-carrier protein] (n-C14:1)  (cytosol)
   Genes: WP_090192566.1

36. 3-oxoacyl-[acyl-carrier-protein] synthase (n-C16:1) (3OAS161), EC 2.3.1.41
   H+ + Malonyl-[acyl-carrier protein] + Cis-tetradec-7-enoyl-[acyl-carrier protein] (n-C14:1) => 3-oxo-cis-palm-9-eoyl-[acyl-carrier protein] + Acyl carrier protein + CO2  (cytosol)
   Genes: WP_090193411.1 or WP_090198875.1

37. 3-oxoacyl-[acyl-carrier-protein] reductase (n-C16:1) (3OAR161), EC 1.1.1.100
   3-oxo-cis-palm-9-eoyl-[acyl-carrier protein] + H+ + Nicotinamide adenine dinucleotide phosphate - reduced => (R)-3-hydroxy-cis-palm-9-eoyl-[acyl-carrier protein] + Nicotinamide adenine dinucleotide phosphate  (cytosol)
   Genes: WP_090193001.1 or WP_090193053.1 or WP_090194996.1 or WP_090197894.1

38. 3-hydroxyacyl-[acyl-carrier-protein] dehydratase (n-C16:1) (3HAD161), EC 4.2.1.61
   (R)-3-hydroxy-cis-palm-9-eoyl-[acyl-carrier protein] => H2O + Trans-3-cis-9-palmitoleoyl-[acyl-carrier protein]  (cytosol)
   Genes: WP_090193412.1 or WP_090195808.1

39. Enoyl-[acyl-carrier-protein] reductase (NADH) (n-C16:1) (EAR161x), EC 1.3.1.9
   H+ + Nicotinamide adenine dinucleotide - reduced + Trans-3-cis-9-palmitoleoyl-[acyl-carrier protein] => Cis-hexadec-9-enoyl-[acyl-carrier protein] (n-C16:1) + Nicotinamide adenine dinucleotide  (cytosol)
   Genes: WP_090193678.1 or WP_090198649.1

40. 3-oxoacyl-[acyl-carrier-protein] synthase (n-C18:1) (3OAS181), EC 2.3.1.179
   H+ + Cis-hexadec-9-enoyl-[acyl-carrier protein] (n-C16:1) + Malonyl-[acyl-carrier protein] => 3-oxo-cis-vacc-11-enoyl-[acyl-carrier protein] + Acyl carrier protein + CO2  (cytosol)
   Genes: WP_090193411.1 or WP_090198875.1

41. 3-oxoacyl-[acyl-carrier-protein] reductase (n-C18:1) (3OAR181), EC 1.1.1.100
   3-oxo-cis-vacc-11-enoyl-[acyl-carrier protein] + H+ + Nicotinamide adenine dinucleotide phosphate - reduced => (R)-3-hydroxy-cis-vacc-11-enoyl-[acyl-carrier protein] + Nicotinamide adenine dinucleotide phosphate  (cytosol)
   Genes: WP_090193001.1 or WP_090193053.1 or WP_090194996.1 or WP_090197894.1

42. 3-hydroxyacyl-[acyl-carrier-protein] dehydratase (n-C18:1) (3HAD181), EC 4.2.1.61
   (R)-3-hydroxy-cis-vacc-11-enoyl-[acyl-carrier protein] => H2O + Trans-3-cis-11-vacceoyl-[acyl-carrier protein]  (cytosol)
   Genes: WP_090193412.1 or WP_090195808.1

43. Enoyl-[acyl-carrier-protein] reductase (NADH) (n-C18:1) (EAR181x), EC 1.3.1.9
   H+ + Nicotinamide adenine dinucleotide - reduced + Trans-3-cis-11-vacceoyl-[acyl-carrier protein] => Nicotinamide adenine dinucleotide + Cis-octadec-11-enoyl-[acyl-carrier protein] (n-C18:1)  (cytosol)
   Genes: WP_090193678.1 or WP_090198649.1

44. Enoyl-[acyl-carrier-protein] reductase (NADPH) (n-C18:1) (EAR181y), EC 1.3.1.10
   H+ + Nicotinamide adenine dinucleotide phosphate - reduced + Trans-3-cis-11-vacceoyl-[acyl-carrier protein] => Nicotinamide adenine dinucleotide phosphate + Cis-octadec-11-enoyl-[acyl-carrier protein] (n-C18:1)  (cytosol)
   Genes: WP_090193678.1

45. Acyl-[acyl-carrier-protein] synthetase  (n-C16:0) (AACPS3), EC 6.2.1.20
   Acyl carrier protein + ATP + Hexadecanoate (n-C16:0) => AMP + Palmitoyl-ACP (n-C16:0ACP) + Diphosphate  (cytosol)
   Genes: WP_090192566.1

46. Fatty-acyl-ACP hydrolase (FA160ACPHi), EC 3.1.2.14
   H2O + Palmitoyl-ACP (n-C16:0ACP) => Acyl carrier protein + H+ + Hexadecanoate (n-C16:0)  (cytosol)
   Genes: WP_090196042.1

47. Acyl-[acyl-carrier-protein] synthetase  (n-C16:1) (AACPS4)
   Acyl carrier protein + ATP + Hexadecenoate (n-C16:1) => AMP + Cis-hexadec-9-enoyl-[acyl-carrier protein] (n-C16:1) + Diphosphate  (cytosol)
   Genes: WP_090192566.1

48. Fatty-acyl-ACP hydrolase (FA161ACPHi), EC 3.1.2.14
   H2O + Cis-hexadec-9-enoyl-[acyl-carrier protein] (n-C16:1) => Acyl carrier protein + H+ + Hexadecenoate (n-C16:1)  (cytosol)
   Genes: WP_090196042.1

49. Acyl-[acyl-carrier-protein] synthetase  (n-C18:1) (AACPS5)
   Acyl carrier protein + ATP + Octadecenoate (n-C18:1) => AMP + Cis-octadec-11-enoyl-[acyl-carrier protein] (n-C18:1) + Diphosphate  (cytosol)
   Genes: WP_090192566.1

50. Acyl-[acyl-carrier-protein] synthetase  (n-C18:0) (AACPS6), EC 6.2.1.20
   Acyl carrier protein + ATP + Octadecanoate (n-C18:0) => AMP + Octadecanoyl-ACP (n-C18:0ACP) + Diphosphate  (cytosol)
   Genes: WP_090192566.1

51. Acyl-[acyl-carrier-protein] synthetase  (n-C12:0) (AACPS7), EC 6.2.1.
   Acyl carrier protein + ATP + Dodecanoate (n-C12:0) => AMP + Dodecanoyl-ACP (n-C12:0ACP) + Diphosphate  (cytosol)
   Genes: WP_090192566.1

52. Fatty-acyl-ACP hydrolase (FA120ACPHi), EC 3.1.2.21
   Dodecanoyl-ACP (n-C12:0ACP) + H2O => Acyl carrier protein + Dodecanoate (n-C12:0) + H+  (cytosol)
   Genes: WP_090196042.1

53. Acyl-[acyl-carrier-protein] synthetase  (n-C10:0) (AACPS8), EC 6.2.1.20
   Acyl carrier protein + ATP + Decanoate (n-C10:0) => AMP + Decanoyl-ACP (n-C10:0ACP) + Diphosphate  (cytosol)
   Genes: WP_090192566.1

54. Fatty-acyl-ACP hydrolase (FA100ACPHi), EC 3.1.2.21
   Decanoyl-ACP (n-C10:0ACP) + H2O => Acyl carrier protein + Decanoate (n-C10:0) + H+  (cytosol)
   Genes: WP_090196042.1

55. Acyl-[acyl-carrier-protein] synthetase  (n-C8:0) (AACPS9), EC 6.2.1.
   Acyl carrier protein + ATP + Octanoate (n-C8:0) => AMP + Octanoyl-ACP (n-C8:0ACP) + Diphosphate  (cytosol)
   Genes: WP_090192566.1

56. Fatty-acyl-ACP hydrolase (FA80ACPHi), EC 3.1.2.21
   H2O + Octanoyl-ACP (n-C8:0ACP) => Acyl carrier protein + H+ + Octanoate (n-C8:0)  (cytosol)
   Genes: WP_090196042.1

57. Enoyl-[acyl-carrier-protein] reductase (NADPH) (n-C16:1) (EAR161y), EC 1.3.1.10
   H+ + Nicotinamide adenine dinucleotide phosphate - reduced + Trans-3-cis-9-palmitoleoyl-[acyl-carrier protein] => Cis-hexadec-9-enoyl-[acyl-carrier protein] (n-C16:1) + Nicotinamide adenine dinucleotide phosphate  (cytosol)
   Genes: WP_090193678.1

58. Fatty-acyl-ACP hydrolase (FA141ACPHi), EC 3.1.2.14
   H2O + Cis-tetradec-7-enoyl-[acyl-carrier protein] (n-C14:1) => Acyl carrier protein + H+ + Tetradecenoate (n-C14:1)  (cytosol)
   Genes: WP_090196042.1

59. Enoyl-[acyl-carrier-protein] reductase (NADPH) (n-C16:0) (EAR160y), EC 1.3.1.10
   H+ + Nicotinamide adenine dinucleotide phosphate - reduced + Trans-Hexadec-2-enoyl-[acyl-carrier protein] => Nicotinamide adenine dinucleotide phosphate + Palmitoyl-ACP (n-C16:0ACP)  (cytosol)
   Genes: WP_090193678.1

60. Enoyl-[acyl-carrier-protein] reductase (NADPH) (n-C14:0) (EAR140y), EC 2.3.1.86
   H+ + Nicotinamide adenine dinucleotide phosphate - reduced + Trans-Tetradec-2-enoyl-[acyl-carrier protein] => Myristoyl-ACP (n-C14:0ACP) + Nicotinamide adenine dinucleotide phosphate  (cytosol)
   Genes: WP_090193678.1

61. Enoyl-[acyl-carrier-protein] reductase (NADPH) (n-C12:0) (EAR120y), EC 2.3.1.86
   H+ + Nicotinamide adenine dinucleotide phosphate - reduced + Trans-Dodec-2-enoyl-[acyl-carrier protein] => Dodecanoyl-ACP (n-C12:0ACP) + Nicotinamide adenine dinucleotide phosphate  (cytosol)
   Genes: WP_090193678.1

62. Enoyl-[acyl-carrier-protein] reductase (NADPH) (n-C10:0) (EAR100y), EC 2.3.1.86
   H+ + Nicotinamide adenine dinucleotide phosphate - reduced + Trans-Dec-2-enoyl-[acyl-carrier protein] => Decanoyl-ACP (n-C10:0ACP) + Nicotinamide adenine dinucleotide phosphate  (cytosol)
   Genes: WP_090193678.1

63. Trans-2-decenoyl-ACP isomerase (T2DECAI)
   Trans-Dec-2-enoyl-[acyl-carrier protein] <=> Cis-dec-3-enoyl-[acyl-carrier protein] (n-C10:1)  (cytosol)
   Genes: WP_090193412.1

64. 3-oxoacyl-[acyl-carrier-protein] synthase (n-C12:1) (3OAS121), EC 2.3.1.41
   Cis-dec-3-enoyl-[acyl-carrier protein] (n-C10:1) + H+ + Malonyl-[acyl-carrier protein] => 3-oxo-cis-dodec-5-enoyl-[acyl-carrier protein] + Acyl carrier protein + CO2  (cytosol)
   Genes: WP_090193411.1 or WP_090198875.1

65. 3-oxoacyl-[acyl-carrier-protein] reductase (n-C12:1) (3OAR121), EC 1.1.1.100
   3-oxo-cis-dodec-5-enoyl-[acyl-carrier protein] + H+ + Nicotinamide adenine dinucleotide phosphate - reduced => (R)-3-hydroxy-cis-dodec-5-enoyl-[acyl-carrier protein] + Nicotinamide adenine dinucleotide phosphate  (cytosol)
   Genes: WP_090193001.1 or WP_090193053.1 or WP_090194996.1 or WP_090197894.1

66. 3-hydroxyacyl-[acyl-carrier-protein] dehydratase (n-C12:1) (3HAD121), EC 4.2.1.61
   (R)-3-hydroxy-cis-dodec-5-enoyl-[acyl-carrier protein] => H2O + Trans-3-cis-5-dodecenoyl-[acyl-carrier protein]  (cytosol)
   Genes: WP_090193412.1 or WP_090195808.1

67. Enoyl-[acyl-carrier-protein] reductase (NADH) (n-C12:1) (EAR121x), EC 1.3.1.9
   H+ + Nicotinamide adenine dinucleotide - reduced + Trans-3-cis-5-dodecenoyl-[acyl-carrier protein] => Cis-dodec-5-enoyl-[acyl-carrier protein] (n-C12:1) + Nicotinamide adenine dinucleotide  (cytosol)
   Genes: WP_090193678.1 or WP_090198649.1

68. 3-oxoacyl-[acyl-carrier-protein] synthase (n-C14:1) (3OAS141), EC 2.3.1.41
   Cis-dodec-5-enoyl-[acyl-carrier protein] (n-C12:1) + H+ + Malonyl-[acyl-carrier protein] => 3-oxo-cis-myristol-7-eoyl-[acyl-carrier protein] + Acyl carrier protein + CO2  (cytosol)
   Genes: WP_090193411.1 or WP_090198875.1

69. 3-oxoacyl-[acyl-carrier-protein] reductase (n-C14:1) (3OAR141), EC 1.1.1.100
   3-oxo-cis-myristol-7-eoyl-[acyl-carrier protein] + H+ + Nicotinamide adenine dinucleotide phosphate - reduced => (R)-3-hydroxy-cis-myristol-7-eoyl-[acyl-carrier protein] + Nicotinamide adenine dinucleotide phosphate  (cytosol)
   Genes: WP_090193001.1 or WP_090193053.1 or WP_090194996.1 or WP_090197894.1

70. 3-hydroxyacyl-[acyl-carrier-protein] dehydratase (n-C14:1) (3HAD141), EC 4.2.1.61
   (R)-3-hydroxy-cis-myristol-7-eoyl-[acyl-carrier protein] => H2O + Trans-3-cis-7-myristoleoyl-[acyl-carrier protein]  (cytosol)
   Genes: WP_090193412.1 or WP_090195808.1

71. Enoyl-[acyl-carrier-protein] reductase (NADH) (n-C14:1) (EAR141x), EC 1.3.1.9
   H+ + Nicotinamide adenine dinucleotide - reduced + Trans-3-cis-7-myristoleoyl-[acyl-carrier protein] => Nicotinamide adenine dinucleotide + Cis-tetradec-7-enoyl-[acyl-carrier protein] (n-C14:1)  (cytosol)
   Genes: WP_090193678.1 or WP_090198649.1

72. Enoyl-[acyl-carrier-protein] reductase (NADPH) (n-C14:1) (EAR141y), EC 1.3.1.10
   H+ + Nicotinamide adenine dinucleotide phosphate - reduced + Trans-3-cis-7-myristoleoyl-[acyl-carrier protein] => Nicotinamide adenine dinucleotide phosphate + Cis-tetradec-7-enoyl-[acyl-carrier protein] (n-C14:1)  (cytosol)
   Genes: WP_090193678.1

73. Enoyl-[acyl-carrier-protein] reductase (NADPH) (n-C12:1) (EAR121y), EC 1.3.1.10
   H+ + Nicotinamide adenine dinucleotide phosphate - reduced + Trans-3-cis-5-dodecenoyl-[acyl-carrier protein] => Cis-dodec-5-enoyl-[acyl-carrier protein] (n-C12:1) + Nicotinamide adenine dinucleotide phosphate  (cytosol)
   Genes: WP_090193678.1

74. Enoyl-[acyl-carrier-protein] reductase (NADPH) (n-C8:0) (EAR80y), EC 2.3.1.86
   H+ + Nicotinamide adenine dinucleotide phosphate - reduced + Trans-Oct-2-enoyl-[acyl-carrier protein] => Nicotinamide adenine dinucleotide phosphate + Octanoyl-ACP (n-C8:0ACP)  (cytosol)
   Genes: WP_090193678.1

75. Enoyl-[acyl-carrier-protein] reductase (NADPH) (n-C6:0) (EAR60y), EC 2.3.1.86
   H+ + Nicotinamide adenine dinucleotide phosphate - reduced + Trans-Hex-2-enoyl-[acyl-carrier protein] => Hexanoyl-ACP (n-C6:0ACP) + Nicotinamide adenine dinucleotide phosphate  (cytosol)
   Genes: WP_090193678.1

76. Enoyl-[acyl-carrier-protein] reductase (NADPH) (n-C4:0) (EAR40y), EC 2.3.1.86
   But-2-enoyl-[acyl-carrier protein] + H+ + Nicotinamide adenine dinucleotide phosphate - reduced => Butyryl-ACP (n-C4:0ACP) + Nicotinamide adenine dinucleotide phosphate  (cytosol)
   Genes: WP_090193678.1

77. D-alanine-D-alanine ligase (reversible) (ALAALAr), EC 6.3.2.4
   2 D-Alanine + ATP <=> ADP + D-Alanyl-D-alanine + H+ + Phosphate  (cytosol)
   Genes: WP_090192901.1

78. UDP-N-acetylmuramoyl-L-alanyl-D-glutamyl-meso-2,6-diaminopimeloyl-D-alanyl-D-alanine synthetase (UGMDDS), EC 6.3.2.10
   D-Alanyl-D-alanine + ATP + UDP-N-acetylmuramoyl-L-alanyl-D-gamma-glutamyl-meso-2,6-diaminopimelate => ADP + H+ + Phosphate + UDP-N-acetylmuramoyl-L-alanyl-D-glutamyl-meso-2,6-diaminopimeloyl-D-alanyl-D-alanine  (cytosol)
   Genes: WP_090192895.1

79. Phospho-N-acetylmuramoyl-pentapeptide-transferase (meso-2,6-diaminopimelate) (PAPPT3), EC 2.7.8.13
   Undecaprenyl phosphate + UDP-N-acetylmuramoyl-L-alanyl-D-glutamyl-meso-2,6-diaminopimeloyl-D-alanyl-D-alanine => Undecaprenyl-diphospho-N-acetylmuramoyl-L-alanyl-D-glutamyl-meso-2,6-diaminopimeloyl-D-alanyl-D-alanine + UMP  (cytosol)
   Genes: WP_090192896.1

80. UDP-N-acetylglucosamine-N-acetylmuramyl-(pentapeptide)pyrophosphoryl-undecaprenol N-acetylglucosamine transferase (UAGPT3), EC 2.4.1.227
   UDP-N-acetyl-D-glucosamine + Undecaprenyl-diphospho-N-acetylmuramoyl-L-alanyl-D-glutamyl-meso-2,6-diaminopimeloyl-D-alanyl-D-alanine => H+ + Undecaprenyl-diphospho-N-acetylmuramoyl-(N-acetylglucosamine)-L-ala-D-glu-meso-2,6-diaminopimeloyl-D-ala-D-ala + UDP  (cytosol)
   Genes: WP_090192899.1

81. Fatty-acid-CoA ligase (decanoate transport via vectoral Co-A coupling) (FACOAL100t2pp)
   ATP [cytosol] + Coenzyme A [cytosol] + Decanoate (n-C10:0) [periplasm] + H+ [periplasm] => AMP [cytosol] + Decanoyl-CoA (n-C10:0CoA) [cytosol] + H+ [cytosol] + Diphosphate [cytosol]
   Genes: WP_090193093.1 or WP_090193527.1 or WP_090193776.1 or WP_090194462.1 or WP_090194464.1 or WP_090194668.1 or WP_090194780.1 or WP_090198622.1

82. Fatty-acid-CoA thioesterase (decanoate) (FACOAE100), EC 3.1.2.2
   Decanoyl-CoA (n-C10:0CoA) + H2O => Coenzyme A + Decanoate (n-C10:0) + H+  (cytosol)
   Genes: WP_090196452.1

83. Fatty-acid-CoA ligase (dodecanoate transport via vectoral Co-A coupling) (FACOAL120t2pp)
   ATP [cytosol] + Coenzyme A [cytosol] + Dodecanoate (n-C12:0) [periplasm] + H+ [periplasm] => AMP [cytosol] + Dodecanoyl-CoA (n-C12:0CoA) [cytosol] + H+ [cytosol] + Diphosphate [cytosol]
   Genes: WP_090193093.1 or WP_090193527.1 or WP_090193776.1 or WP_090194462.1 or WP_090194464.1 or WP_090194668.1 or WP_090194780.1 or WP_090198622.1

84. Fatty-acid-CoA thioesterase (dodecanoate) (FACOAE120), EC 3.1.2.2
   Dodecanoyl-CoA (n-C12:0CoA) + H2O => Coenzyme A + Dodecanoate (n-C12:0) + H+  (cytosol)
   Genes: WP_090196452.1

85. Fatty-acid-CoA ligase (tetradecanoate transport via vectoral Co-A coupling) (FACOAL140t2pp)
   ATP [cytosol] + Coenzyme A [cytosol] + H+ [periplasm] + Tetradecanoate (n-C14:0) [periplasm] => AMP [cytosol] + H+ [cytosol] + Diphosphate [cytosol] + Tetradecanoyl-CoA (n-C14:0CoA) [cytosol]
   Genes: WP_090193093.1 or WP_090193527.1 or WP_090193776.1 or WP_090194462.1 or WP_090194464.1 or WP_090194668.1 or WP_090194780.1 or WP_090198622.1

86. Fatty-acid-CoA thioesterase (tetradecanoate) (FACOAE140), EC 3.1.2.2
   H2O + Tetradecanoyl-CoA (n-C14:0CoA) => Coenzyme A + H+ + Tetradecanoate (n-C14:0)  (cytosol)
   Genes: WP_090196452.1 or WP_090197904.1

87. Fatty-acid-CoA ligase (tetradecenoate transport via vectoral Co-A coupling) (FACOAL141t2pp)
   ATP [cytosol] + Coenzyme A [cytosol] + H+ [periplasm] + Tetradecenoate (n-C14:1) [periplasm] => AMP [cytosol] + H+ [cytosol] + Diphosphate [cytosol] + Tetradecenoyl-CoA (n-C14:1CoA) [cytosol]
   Genes: WP_090193093.1 or WP_090193527.1 or WP_090193776.1 or WP_090194668.1 or WP_090194780.1 or WP_090198622.1

88. Fatty-acid-CoA thioesterase (tetradecenoate) (FACOAE141)
   H2O + Tetradecenoyl-CoA (n-C14:1CoA) => Coenzyme A + H+ + Tetradecenoate (n-C14:1)  (cytosol)
   Genes: WP_090196452.1

89. Fatty-acid-CoA ligase (hexadecanoate transport via vectoral Co-A coupling) (FACOAL160t2pp)
   ATP [cytosol] + Coenzyme A [cytosol] + H+ [periplasm] + Hexadecanoate (n-C16:0) [periplasm] => AMP [cytosol] + H+ [cytosol] + Palmitoyl-CoA (n-C16:0CoA) [cytosol] + Diphosphate [cytosol]
   Genes: WP_090193093.1 or WP_090193527.1 or WP_090193776.1 or WP_090194462.1 or WP_090194464.1 or WP_090194668.1 or WP_090194780.1 or WP_090198622.1

90. Fatty-acid-CoA thioesterase (hexadecanoate) (FACOAE160), EC 3.1.2.22
   H2O + Palmitoyl-CoA (n-C16:0CoA) => Coenzyme A + H+ + Hexadecanoate (n-C16:0)  (cytosol)
   Genes: WP_090196452.1 or WP_090197904.1

91. Fatty-acid-CoA ligase (hexadecenoate transport via vectoral Co-A coupling) (FACOAL161t2pp)
   ATP [cytosol] + Coenzyme A [cytosol] + H+ [periplasm] + Hexadecenoate (n-C16:1) [periplasm] => AMP [cytosol] + H+ [cytosol] + Hexadecenoyl-CoA (n-C16:1CoA) [cytosol] + Diphosphate [cytosol]
   Genes: WP_090193093.1 or WP_090193527.1 or WP_090193776.1 or WP_090194668.1 or WP_090194780.1 or WP_090198622.1

92. Fatty-acid-CoA thioesterase (hexadecenoate) (FACOAE161)
   H2O + Hexadecenoyl-CoA (n-C16:1CoA) => Coenzyme A + H+ + Hexadecenoate (n-C16:1)  (cytosol)
   Genes: WP_090196452.1 or WP_090197904.1

93. Fatty-acid-CoA ligase (octadecanoate transport via vectoral Co-A coupling) (FACOAL180t2pp)
   ATP [cytosol] + Coenzyme A [cytosol] + H+ [periplasm] + Octadecanoate (n-C18:0) [periplasm] => AMP [cytosol] + H+ [cytosol] + Diphosphate [cytosol] + Stearoyl-CoA (n-C18:0CoA) [cytosol]
   Genes: WP_090193093.1 or WP_090193527.1 or WP_090193776.1 or WP_090194668.1 or WP_090194780.1 or WP_090198622.1

94. Fatty-acid-CoA thioesterase (octadecanoate) (FACOAE180), EC 3.1.2.2
   H2O + Stearoyl-CoA (n-C18:0CoA) => Coenzyme A + H+ + Octadecanoate (n-C18:0)  (cytosol)
   Genes: WP_090196452.1

95. Fatty-acid-CoA ligase (octadecenoate transport via vectoral Co-A coupling) (FACOAL181t2pp)
   ATP [cytosol] + Coenzyme A [cytosol] + H+ [periplasm] + Octadecenoate (n-C18:1) [periplasm] => AMP [cytosol] + H+ [cytosol] + Octadecenoyl-CoA (n-C18:1CoA) [cytosol] + Diphosphate [cytosol]
   Genes: WP_090193093.1 or WP_090193527.1 or WP_090193776.1 or WP_090194668.1 or WP_090194780.1 or WP_090198622.1

96. Fatty-acid-CoA thioesterase (octadecenoate) (FACOAE181)
   H2O + Octadecenoyl-CoA (n-C18:1CoA) => Coenzyme A + H+ + Octadecenoate (n-C18:1)  (cytosol)
   Genes: WP_090196452.1

97. Fatty-acid-CoA ligase (hexanoate transport via vectoral Co-A coupling) (FACOAL60t2pp)
   ATP [cytosol] + Coenzyme A [cytosol] + H+ [periplasm] + Hexanoate (n-C6:0) [periplasm] => AMP [cytosol] + H+ [cytosol] + Hexanoyl-CoA (n-C6:0CoA) [cytosol] + Diphosphate [cytosol]
   Genes: WP_090193093.1 or WP_090193527.1 or WP_090193776.1 or WP_090194462.1 or WP_090194464.1 or WP_090194668.1 or WP_090194780.1 or WP_090198622.1

98. Fatty-acid-CoA thioesterase (hexanoate) (FACOAE60)
   H2O + Hexanoyl-CoA (n-C6:0CoA) => Coenzyme A + H+ + Hexanoate (n-C6:0)  (cytosol)
   Genes: WP_090196452.1

99. Fatty-acid-CoA ligase (octanoate transport via vectoral Co-A coupling) (FACOAL80t2pp)
   ATP [cytosol] + Coenzyme A [cytosol] + H+ [periplasm] + Octanoate (n-C8:0) [periplasm] => AMP [cytosol] + H+ [cytosol] + Octanoyl-CoA (n-C8:0CoA) [cytosol] + Diphosphate [cytosol]
   Genes: WP_090193093.1 or WP_090193527.1 or WP_090193776.1 or WP_090194462.1 or WP_090194464.1 or WP_090194668.1 or WP_090194780.1 or WP_090198622.1

100. Fatty-acid-CoA thioesterase (octanoate) (FACOAE80)
   H2O + Octanoyl-CoA (n-C8:0CoA) => Coenzyme A + H+ + Octanoate (n-C8:0)  (cytosol)
   Genes: WP_090196452.1

101. Glucosamine-1-phosphate N-acetyltransferase (G1PACT), EC 2.3.1.157
   Acetyl-CoA + D-Glucosamine 1-phosphate => N-Acetyl-D-glucosamine 1-phosphate + Coenzyme A + H+  (cytosol)
   Genes: WP_090197940.1

102. UDP-N-acetylglucosamine diphosphorylase (UAGDP), EC 2.7.7.23
   N-Acetyl-D-glucosamine 1-phosphate + H+ + UTP => Diphosphate + UDP-N-acetyl-D-glucosamine  (cytosol)
   Genes: WP_090197940.1

103. UDP-N-acetylglucosamine 1-carboxyvinyltransferase (UAGCVT), EC 2.5.1.7
   Phosphoenolpyruvate + UDP-N-acetyl-D-glucosamine => Phosphate + UDP-N-acetyl-3-O-(1-carboxyvinyl)-D-glucosamine  (cytosol)
   Genes: WP_090192863.1

104. UDP-N-acetylenolpyruvoylglucosamine reductase (UAPGR), EC 1.3.1.98
   H+ + Nicotinamide adenine dinucleotide phosphate - reduced + UDP-N-acetyl-3-O-(1-carboxyvinyl)-D-glucosamine => Nicotinamide adenine dinucleotide phosphate + UDP-N-acetylmuramate  (cytosol)
   Genes: WP_090195023.1

105. UDP-N-acetylmuramoyl-L-alanine synthetase (UAMAS), EC 6.3.2.8
   L-Alanine + ATP + UDP-N-acetylmuramate => ADP + H+ + Phosphate + UDP-N-acetylmuramoyl-L-alanine  (cytosol)
   Genes: WP_090192900.1

106. UDP-N-acetylmuramoyl-L-alanyl-D-glutamate synthetase (UAMAGS), EC 6.3.2.9
   ATP + D-Glutamate + UDP-N-acetylmuramoyl-L-alanine => ADP + H+ + Phosphate + UDP-N-acetylmuramoyl-L-alanyl-D-glutamate  (cytosol)
   Genes: WP_090192897.1

107. UDP-N-acetylmuramoyl-L-alanyl-D-glutamyl-meso-2,6-diaminopimelate synthetase (UAAGDS), EC 6.3.2.13
   Meso-2,6-Diaminoheptanedioate + ATP + UDP-N-acetylmuramoyl-L-alanyl-D-glutamate => ADP + H+ + Phosphate + UDP-N-acetylmuramoyl-L-alanyl-D-gamma-glutamyl-meso-2,6-diaminopimelate  (cytosol)
   Genes: WP_090192894.1

108. Glucose-1-phosphate thymidylyltransferase (G1PTT), EC 2.7.7.24
   DTTP + D-Glucose 1-phosphate + H+ => DTDPglucose + Diphosphate  (cytosol)
   Genes: WP_090194404.1

109. DTDPglucose 4,6-dehydratase (TDPGDH), EC 4.2.1.46
   DTDPglucose => DTDP-4-dehydro-6-deoxy-D-glucose + H2O  (cytosol)
   Genes: WP_090194408.1 or WP_090195460.1 or WP_090197620.1

110. DTDP-4-dehydrorhamnose 3,5-epimerase (TDPDRE), EC 5.1.3.13
   DTDP-4-dehydro-6-deoxy-D-glucose => DTDP-4-dehydro-6-deoxy-L-mannose  (cytosol)
   Genes: WP_090194402.1

111. DTDP-4-dehydrorhamnose reductase (TDPDRR), EC 1.1.1.133
   DTDP-4-dehydro-6-deoxy-L-mannose + H+ + Nicotinamide adenine dinucleotide phosphate - reduced => DTDP-L-rhamnose + Nicotinamide adenine dinucleotide phosphate  (cytosol)
   Genes: WP_090192679.1 or WP_090194406.1

112. UTP-glucose-1-phosphate uridylyltransferase (irreversible) (GALUi), EC 2.7.7.9
   D-Glucose 1-phosphate + H+ + UTP => Diphosphate + UDPglucose  (cytosol)
   Genes: WP_090193944.1

113. UDPglucose 6-dehydrogenase (UDPGD), EC 1.1.1.22
   H2O + 2 Nicotinamide adenine dinucleotide + UDPglucose => 3 H+ + 2 Nicotinamide adenine dinucleotide - reduced + UDP-D-glucuronate  (cytosol)
   Genes: WP_090196262.1 or WP_090196269.1

114. Glutamine-fructose-6-phosphate transaminase (GF6PTA), EC 2.6.1.16
   D-Fructose 6-phosphate + L-Glutamine => D-Glucosamine 6-phosphate + L-Glutamate  (cytosol)
   Genes: WP_090197934.1

115. Phosphoglucosamine mutase (PGAMT), EC 5.4.2.10
   D-Glucosamine 1-phosphate <=> D-Glucosamine 6-phosphate  (cytosol)
   Genes: WP_090192991.1 or WP_090196278.1

116. Glutamate racemase (GLUR), EC 5.1.1.3
   D-Glutamate <=> L-Glutamate  (cytosol)
   Genes: WP_090195292.1

117. Myo-inositol 1-phosphatase (MI1PP), EC 3.1.3.25
   H2O + 1D-myo-Inositol 1-phosphate => Myo-Inositol + Phosphate  (cytosol)
   Genes: WP_090195530.1

118. Undecaprenyl-diphosphatase (UDCPDP)
   H2O + Undecaprenyl diphosphate => H+ + Phosphate + Undecaprenyl phosphate  (cytosol)
   Genes: WP_090194310.1

119. Undecaprenyl phosphate 4-amino-4-deoxy L-arabinose synthase (UPLA4NT)
   Undecaprenyl phosphate + Uridine 5''-diphospho-{beta}-4-deoxy-4-amino-L-arabinose => Undecaprenyl phosphate-4-amino-4-deoxy-L-arabinose + UDP  (cytosol)

120. GDP-mannose phyrophosphatase (GDPMNP), EC 3.6.1.21
   GDP-D-mannose + H2O => GMP + 2 H+ + D-Mannose 1-phosphate  (cytosol)

121. Mannose-1-phosphate guanylyltransferase (GDP) (MAN1PT2), EC 2.7.7.22
   GDP + H+ + D-Mannose 1-phosphate => GDP-D-mannose + Phosphate  (cytosol)
   Genes: WP_090192619.1 or WP_090197615.1

Genes: WP_090193412.1, WP_090195808.1, WP_090193001.1, WP_090193053.1, WP_090194996.1, WP_090197894.1, WP_090193411.1, WP_090194989.1, WP_090198875.1, WP_090192566.1, WP_090192901.1, WP_090193678.1, WP_090198649.1, WP_090196042.1, WP_090196452.1, WP_090197904.1, WP_090193093.1, WP_090193527.1, WP_090193776.1, WP_090194462.1, WP_090194464.1, WP_090194668.1, WP_090194780.1, WP_090198622.1, WP_090197940.1, WP_090194404.1, WP_090193944.1, WP_090197934.1, WP_090195292.1, WP_090192619.1, WP_090197615.1, WP_090195530.1, WP_090192896.1, WP_090192991.1, WP_090196278.1, WP_090194402.1, WP_090192679.1, WP_090194406.1, WP_090194408.1, WP_090195460.1, WP_090197620.1, WP_090192894.1, WP_090192863.1, WP_090192899.1, WP_090192897.1, WP_090192900.1, WP_090195023.1, WP_090194310.1, WP_090196262.1, WP_090196269.1, WP_090192895.1